UDP-N-acetyl-alpha-D-glucosamine biosynthesis in Mycobacterium parascrofulaceum ATCC BAA-614

Class: Nucleotide-sugar biosynthesis. Proteins placed by automatic annotation (unreviewed entries).

Sub-pathway: UDP-N-acetyl-alpha-D-glucosamine from N-acetyl-alpha-D-glucosamine 1-phosphate
Step 1 of 1: UDP-N-acetylglucosamine diphosphorylase (EC 2.7.7.23); glucosamine-1-phosphate N-acetyltransferase (EC 2.3.1.157). Genes: glmU (HMPREF0591_4943, D5PFJ9)
  N-acetyl-alpha-D-glucosamine 1-phosphate + UTP + H(+) = UDP-N-acetyl-alpha-D-glucosamine + diphosphate [RHEA:13509]
  alpha-D-glucosamine 1-phosphate + acetyl-CoA = N-acetyl-alpha-D-glucosamine 1-phosphate + CoA + H(+) [RHEA:13725]
